Pathway: Benzoate degradation - Nocardia nova
KEGG pathway nno00362
Organism: Nocardia nova (Prokaryotes > Bacteria > Actinomycetota > Nocardia)
The steps and any description are KEGG's general ones. This genome's genes are matched to them by orthology.
Class: Metabolism > Xenobiotics biodegradation and metabolism

## Reactions
  2-Hydroxycyclohexane-1-carbonyl-CoA => 2-Oxocyclohexane-1-carbonyl-CoA. 2-Hydroxycyclohexane-1-carbonyl-CoA + NAD+ <=> 2-Oxocyclohexane-1-carbonyl-CoA + NADH + H+ (R05582, EC 1.1.1.-). Catalysed by 2-hydroxycyclohexanecarboxyl-CoA dehydrogenase: NONO_c29810, NONO_c06760, fabG7 (NONO_c27140), NONO_c50470, NONO_c27080, NONO_c42120.
  2-Oxo-2,3-dihydrofuran-5-acetate => 3-Oxoadipate. 2-Oxo-2,3-dihydrofuran-5-acetate + H2O <=> 3-Oxoadipate (R02991, EC 3.1.1.24). Catalysed by 3-oxoadipate enol-lactonase: NONO_c10280.
  Catechol => 2-Hydroxymuconate semialdehyde. Catechol + Oxygen <=> 2-Hydroxymuconate semialdehyde (R00816, EC 1.13.11.2). Catalysed by catechol 2,3-dioxygenase: NONO_c50160; catechol 2,3-dioxygenase: NONO_c44050.
  2-Hydroxy-2,4-pentadienoate => 4-Hydroxy-2-oxopentanoate. 2-Hydroxy-2,4-pentadienoate + H2O <=> 4-Hydroxy-2-oxopentanoate (R02601, EC 4.2.1.80). Catalysed by 2-keto-4-pentenoate hydratase: NONO_c04920, NONO_c35080, mhpD (NONO_c51380), NONO_c62060.
  4-Hydroxy-2-oxopentanoate => Acetaldehyde + Pyruvate. Acetaldehyde + Pyruvate <=> 4-Hydroxy-2-oxopentanoate (R00750, EC 4.1.3.39). Catalysed by 4-hydroxy 2-oxovalerate aldolase: NONO_c04940, NONO_c35100, mhpE (NONO_c51400).
  Acetaldehyde <=> Acetyl-CoA. Acetaldehyde + CoA + NAD+ <=> Acetyl-CoA + NADH + H+ (R00228, EC 1.2.1.10). Catalysed by acetaldehyde dehydrogenase: NONO_c04930, NONO_c35090, mhpF (NONO_c51390).
  2-Hydroxymuconate semialdehyde => 2-Hydroxymuconate. 2-Hydroxymuconate semialdehyde + NAD+ + H2O <=> 2-Hydroxymuconate + NADH + H+ (R02762, EC 1.2.1.85). Catalysed by aminomuconate-semialdehyde/2-hydroxymuconate-6-semialdehyde dehydrogenase: NONO_c62070.
  gamma-Oxalocrotonate => 2-Hydroxy-2,4-pentadienoate. gamma-Oxalocrotonate <=> 2-Hydroxy-2,4-pentadienoate + CO2 (R02602, EC 4.1.1.77). Catalysed by 2-oxo-3-hexenedioate decarboxylase: NONO_c62050.
  3-Oxoadipyl-CoA => Succinyl-CoA + Acetyl-CoA. Succinyl-CoA + Acetyl-CoA <=> CoA + 3-Oxoadipyl-CoA (R00829, EC 2.3.1.16). Catalysed by acetyl-CoA acyltransferase: NONO_c10910, fadA2 (NONO_c27410), NONO_c43070, fadA1 (NONO_c13420), NONO_c63080, NONO_c75070, NONO_c61440, NONO_c43390.
  2-Carboxy-2,5-dihydro-5-oxofuran-2-acetate <=> 2-Oxo-2,3-dihydrofuran-5-acetate. 2-Carboxy-2,5-dihydro-5-oxofuran-2-acetate <=> 2-Oxo-2,3-dihydrofuran-5-acetate + CO2 (R03470, EC 4.1.1.44). Catalysed by 4-carboxymuconolactone decarboxylase: NONO_c03430, NONO_c52620, NONO_c43130.
  3-Hydroxypimeloyl-CoA => 3-Oxopimeloyl-CoA. 3-Hydroxypimeloyl-CoA + NAD+ <=> 3-Oxopimeloyl-CoA + NADH + H+ (R05305, EC 1.1.1.35). Catalysed by 3-hydroxyacyl-CoA dehydrogenase / enoyl-CoA hydratase / 3-hydroxybutyryl-CoA epimerase: NONO_c02870, NONO_c43850.
  3-Oxopimeloyl-CoA => Glutaryl-CoA. 3-Oxopimeloyl-CoA + CoA <=> Glutaryl-CoA + Acetyl-CoA (R05586, EC 2.3.1.16). Catalysed by acetyl-CoA acyltransferase: NONO_c10910, fadA2, NONO_c43070, fadA1, NONO_c63080, NONO_c75070, NONO_c61440, NONO_c43390.
  Glutaryl-CoA => Crotonoyl-CoA. Glutaryl-CoA + Electron-transferring flavoprotein <=> Crotonoyl-CoA + Reduced electron-transferring flavoprotein + CO2 (R02488, EC 1.3.8.6). Catalysed by glutaryl-CoA dehydrogenase: NONO_c06740.
  Crotonoyl-CoA => (S)-3-Hydroxybutanoyl-CoA. (S)-3-Hydroxybutanoyl-CoA <=> Crotonoyl-CoA + H2O (R03026, EC 4.2.1.17). Catalysed by enoyl-CoA hydratase: NONO_c12170, NONO_c40380, NONO_c52940, NONO_c19740; 3-hydroxyacyl-CoA dehydrogenase / enoyl-CoA hydratase / 3-hydroxybutyryl-CoA epimerase: NONO_c02870, NONO_c43850.
  (S)-3-Hydroxybutanoyl-CoA => Acetoacetyl-CoA. (S)-3-Hydroxybutanoyl-CoA + NADP+ <=> Acetoacetyl-CoA + NADPH + H+ (R01976, EC 1.1.1.157). Catalysed by 3-hydroxybutyryl-CoA dehydrogenase: NONO_c13720, NONO_c46790, fadB (NONO_c70950).
  Acetoacetyl-CoA => Acetyl-CoA. 2 Acetyl-CoA <=> CoA + Acetoacetyl-CoA (R00238, EC 2.3.1.16, 2.3.1.9). Catalysed by acetyl-CoA C-acetyltransferase: NONO_c02860, NONO_c05180, NONO_c05320, NONO_c05350, NONO_c12710, bktB (NONO_c27650), NONO_c26290, phbA (NONO_c28470), NONO_c36090, NONO_c37230, NONO_c33470, NONO_c38130, NONO_c38180, NONO_c42070, NONO_c43860, NONO_c50460, NONO_c50780, NONO_c65720, NONO_c74120; acetyl-CoA acyltransferase: NONO_c10910, fadA2, NONO_c43070, fadA1, NONO_c63080, NONO_c75070, NONO_c61440, NONO_c43390.
  3-Sulfocatechol => 2-Hydroxymuconate. 3-Sulfocatechol + Oxygen + H2O <=> 2-Hydroxymuconate + Sulfite (R07795, EC 1.13.11.2). Catalysed by catechol 2,3-dioxygenase: NONO_c50160; catechol 2,3-dioxygenase: NONO_c44050.
